biotin biosynthesis I in Aliivibrio sp.
Subsystem of Aliivibrio_sp__A21_bc65__testmultiplegenomes_RAST_fbamodel_SEED_model (TheMEMOLab/SalmonMicrobialGenomeAtlas_SMGA), a genome-scale metabolic model of Aliivibrio sp.. It holds 8 reactions and 11 genes.
The model file names no subsystems; reactions are grouped by the subsystem or pathway that their identifiers have in BiGG, VMH, KEGG or MetaCyc, so a group may be only a fragment of its pathway.

1. 3 oxo glutaryl acp methyl ester synthase
   Malonyl-acyl-carrierprotein- + Malonyl-acp-methyl-ester <-> CO2 + ACP + 3-Ketoglutaryl-ACP-methyl-ester  (cytosol_0)
   Genes: Aliivibrio_sp._A21_bc65__testmultiplegenomes.RAST.CDS.301 or Aliivibrio_sp._A21_bc65__testmultiplegenomes.RAST.CDS.1292 or (Aliivibrio_sp._A21_bc65__testmultiplegenomes.RAST.CDS.252 or Aliivibrio_sp._A21_bc65__testmultiplegenomes.RAST.CDS.284) or Aliivibrio_sp._A21_bc65__testmultiplegenomes.RAST.CDS.1295 or Aliivibrio_sp._A21_bc65__testmultiplegenomes.RAST.CDS.1308

2. 3-oxo-glutaryl-[acp] methyl ester reductase, EC 1.1.1.100
   NADPH + H+ + 3-Ketoglutaryl-ACP-methyl-ester <-> NADP + 3-Hydroxyglutaryl-ACP-methyl-ester  (cytosol_0)
   Genes: Aliivibrio_sp._A21_bc65__testmultiplegenomes.RAST.CDS.1293 or Aliivibrio_sp._A21_bc65__testmultiplegenomes.RAST.CDS.250

3. RXN-11477, EC 4.2.1.59
   3-Hydroxyglutaryl-ACP-methyl-ester -> H2O + Enoylglutaryl-ACP-methyl-esters  (cytosol_0)
   Genes: Aliivibrio_sp._A21_bc65__testmultiplegenomes.RAST.CDS.2852

4. RXN-11478, EC 1.3.1.10
   NADPH + H+ + Enoylglutaryl-ACP-methyl-esters <-> NADP + Glutaryl-ACP-methyl-esters  (cytosol_0)
   Genes: Aliivibrio_sp._A21_bc65__testmultiplegenomes.RAST.CDS.1259

5. RXN-11479, EC 2.3.1.41
   Malonyl-acyl-carrierprotein- + Glutaryl-ACP-methyl-esters -> CO2 + ACP + 3-Ketopimeloyl-ACP-methyl-esters  (cytosol_0)
   Genes: Aliivibrio_sp._A21_bc65__testmultiplegenomes.RAST.CDS.301 or Aliivibrio_sp._A21_bc65__testmultiplegenomes.RAST.CDS.1295 or Aliivibrio_sp._A21_bc65__testmultiplegenomes.RAST.CDS.1308 or Aliivibrio_sp._A21_bc65__testmultiplegenomes.RAST.CDS.1292

6. 3-oxo-pimeloyl-[acp] methyl ester reductase, EC 1.1.1.100
   NADPH + H+ + 3-Ketopimeloyl-ACP-methyl-esters <-> NADP + 3-hydroxypimeloyl-ACP-methyl-esters  (cytosol_0)
   Genes: Aliivibrio_sp._A21_bc65__testmultiplegenomes.RAST.CDS.1293 or Aliivibrio_sp._A21_bc65__testmultiplegenomes.RAST.CDS.250

7. RXN-11481, EC 4.2.1.59
   3-hydroxypimeloyl-ACP-methyl-esters -> H2O + Enoylpimeloyl-ACP-methyl-esters  (cytosol_0)
   Genes: Aliivibrio_sp._A21_bc65__testmultiplegenomes.RAST.CDS.2852

8. biotin synthase, EC 2.8.1.6
   2 S-Adenosyl-L-methionine + L-Cysteine + Dethiobiotin -> L-Alanine + 2 L-Methionine + BIOT + 2 5'-Deoxyadenosine  (cytosol_0)
   Genes: Aliivibrio_sp._A21_bc65__testmultiplegenomes.RAST.CDS.3393

Genes: Aliivibrio_sp._A21_bc65__testmultiplegenomes.RAST.CDS.1293, Aliivibrio_sp._A21_bc65__testmultiplegenomes.RAST.CDS.250, Aliivibrio_sp._A21_bc65__testmultiplegenomes.RAST.CDS.2852, Aliivibrio_sp._A21_bc65__testmultiplegenomes.RAST.CDS.1259, Aliivibrio_sp._A21_bc65__testmultiplegenomes.RAST.CDS.301, Aliivibrio_sp._A21_bc65__testmultiplegenomes.RAST.CDS.1292, Aliivibrio_sp._A21_bc65__testmultiplegenomes.RAST.CDS.252, Aliivibrio_sp._A21_bc65__testmultiplegenomes.RAST.CDS.284, Aliivibrio_sp._A21_bc65__testmultiplegenomes.RAST.CDS.1295, Aliivibrio_sp._A21_bc65__testmultiplegenomes.RAST.CDS.1308, Aliivibrio_sp._A21_bc65__testmultiplegenomes.RAST.CDS.3393